Organism: Dianthus caryophyllus
Source: CarnationCyc enzyme list, placed on PMN pathways by enzyme name (computationally predicted pathway/genome database)

Reaction steps:
1. an [HPr protein]-Nπ-phospho-L-histidine [in] + D-mannopyranose [out] => D-mannopyranose 6-phosphate [in] + an [HPr]-L-histidine [in] (EC 2.7.1.191; location: inner membrane (sensu Gram-negative Bacteria))
   no enzyme is linked to this step in the database
2. D-mannopyranose 6-phosphate <=> β-D-fructofuranose 6-phosphate (EC 5.3.1.8)
   enzyme: mannose-6-phosphate isomerase, encoded by DCA26143, DCA51830, DCA20784, DCA56739

Genes (4): DCA26143, DCA51830, DCA20784, DCA56739

Pathway name: D-mannose degradation

Identifier: MANNCAT-PWY
Pathway class: D-Mannose-Degradation
Linked pathways: β-D-fructofuranose 6-phosphate -> glycolysis II (from fructose 6-phosphate)
Evidence in the reference record: experimental

Summary (from the reference record of this pathway):
Note: The existence of this pathway has been computationally predicted in more than one plant species. The set of predicted target species can be identified by clicking on the computer icon in the upper right corner of the pathway page and reading the CURATOR11 references. Preliminary reviews by PMN curators, based on various criteria, indicate that the pathway might be relevant in the predicted target species. Nevertheless, experimental evidence to support the existence of this pathway in these species was not found through a literature scan. General Information: There is no convincing evidence for the occurence of free mannose in plants other than during the breakdown of reserve mannans of seeds and the storage mannans of certain vegetative organs. Release of free mannose from storage polymers requires the cooperative activity of α-glycosidases, β-mannanases and β-mannosidases (for review, see ). Nevertheless, D-mannose is a common constituent of carbohydrates and glycoproteins in the cell wall. Following a study of two hexokinases (HKs) in spinach (hexokinases I and II), which were shown to have very low apparent Km values for mannose and high mannokinase activity, it was postulated that those enzymes might contribute to an apparent lack of free mannose in green leaves. In general, mannose is transported into the cell and phosphorylated by HK with an efficiency comparable to glucose. However, the metabolism of α-D-mannose 6-phosphate by either hexose phosphate isomerase (as depicted in this pathway; EC 5.3.1.8) or hexose-6-phosphate dehydrogenase is inefficient (for review, see [PMID 7827498]).
